D-alanine biosynthesis in Eoetvoesiella caeni

Class: Amino-acid biosynthesis. Proteins placed by automatic annotation (unreviewed entries).

Sub-pathway: D-alanine from L-alanine
Step 1 of 1: alanine racemase (EC 5.1.1.1). Genes: DFR37_10929 (A0A366H8T1)
  L-alanine = D-alanine [RHEA:20249]
